UDP-N-acetyl-alpha-D-glucosamine biosynthesis in Hyphomicrobium facile

Class: Nucleotide-sugar biosynthesis. Proteins placed by automatic annotation (unreviewed entries).

Sub-pathway: UDP-N-acetyl-alpha-D-glucosamine from N-acetyl-alpha-D-glucosamine 1-phosphate
Step 1 of 1: UDP-N-acetylglucosamine diphosphorylase (EC 2.7.7.23); glucosamine-1-phosphate N-acetyltransferase (EC 2.3.1.157). Genes: glmU (SAMN04488557_3716, A0A1I7NV43)
  N-acetyl-alpha-D-glucosamine 1-phosphate + UTP + H(+) = UDP-N-acetyl-alpha-D-glucosamine + diphosphate [RHEA:13509]
  alpha-D-glucosamine 1-phosphate + acetyl-CoA = N-acetyl-alpha-D-glucosamine 1-phosphate + CoA + H(+) [RHEA:13725]
